L-phenylalanine biosynthesis in Pelomicrobium methylotrophicum

Class: Amino-acid biosynthesis. Proteins placed by automatic annotation (unreviewed entries).

Sub-pathway: phenylpyruvate from prephenate
Step 1 of 1: prephenate dehydratase (EC 4.2.1.51); chorismate mutase (EC 5.4.99.5). Genes: pheA (FR698_06200, A0A5C7EW84)
  prephenate + H(+) = 3-phenylpyruvate + CO2 + H2O [RHEA:21648]
  chorismate = prephenate [RHEA:13897]
